cytokinins degradation

Organism: Oropetium thomaeum
Source: OthomaeumCyc enzyme list, placed on PMN pathways by enzyme name (computationally predicted pathway/genome database)

Identifier: PWY-2841
Synonyms: Cytokinins oxidation
Pathway class: Cytokinin Degradation; Metabolic Clusters
Evidence in the reference record: author statement, experimental
References: PMID 11154345, 12721786

Summary (from the reference record of this pathway):
Cytokinins, which are N6-substituted purine derivatives, are a class of plant hormones that plays important physiological roles in plants, from promotion of cell division, to release of lateral buds from apical dominance or delay of senescence. Cytokinin homeostasis is regulated by the rate of biosynthesis, import, conjugation (mainly in the form of glycosides) and degradation. Cytokinins are irreversibly degraded by cytokinin oxidases which catalyse cleavage of the N6-isopentenyl-side chain resulting in formation of adenine-type compounds. Cytokinins isopentenyladenine, zeatins and their ribosides are cleaved in a single enzymatic step by oxidative side chain cleavage. This activity has been recorded in many plants and is thought to plant a key role in controlling cytokinin levels in plants.

Reaction steps:
1. trans-zeatin riboside + H2O + FAD + H+ => adenosine + 3-methyl-4-trans-hydroxy-2-butenal + FADH2 (EC 1.5.99; RXN-4681)
   no enzyme is linked to this step in the database
2. cis-zeatin + H2O + FAD + H+ => 3-methyl-4-cis-hydroxy-2-butenal + adenine + FADH2 (EC 1.5.99; RXN-4662)
   no enzyme is linked to this step in the database
3. trans-zeatin + H2O + FAD + H+ => adenine + 3-methyl-4-trans-hydroxy-2-butenal + FADH2 (EC 1.5.99; RXN-4661)
   enzyme: trans-zeatin:FAD oxidoreductase, encoded by Oropetium_20150105_18919, Oropetium_20150105_07352, Oropetium_20150105_17586
4. isopentenyl adenosine + H2O + FAD + H+ => adenosine + 3-methylbut-2-enal + FADH2 (EC 1.5.99; RXN-4641)
   no enzyme is linked to this step in the database
5. N6-dimethylallyladenine + FAD + H2O + H+ => 3-methylbut-2-enal + adenine + FADH2 (EC 1.5.99; RXN-4621)
   enzyme: isopentenyladenine:FAD oxidoreductase, encoded by Oropetium_20150105_18919, Oropetium_20150105_07352, Oropetium_20150105_19832, Oropetium_20150105_09919, Oropetium_20150105_17586

Genes (5): Oropetium_20150105_18919, Oropetium_20150105_07352, Oropetium_20150105_17586, Oropetium_20150105_19832, Oropetium_20150105_09919
